A KEGG organism pathway
Organism: Panthera leo (lion) (Eukaryotes > Animals > Mammals > Carnivora)
The steps and any description are KEGG's general ones. This genome's genes are matched to them by orthology.

## Interactions and regulation (reference wiring, genes placed by orthology)
- PAN2 binds PAN3.
- PABPC1 group (PABPC1, PABPC1L, PABPC4L, PABPC4) binds BTG4 group (BTG4, TOB1, BTG2, BTG1, TOB2, BTG3).
- PABPC1 group activates PAN3 by binding.
- PABPC1 group activates CNOT7/CNOT8.

## Genes
- PFKL (122198570): 6-phosphofructokinase 1 [K00850; EC 2.7.1.11]
- PFKP (122223808): 6-phosphofructokinase 1 [K00850; EC 2.7.1.11]
- PFKM (122224477): 6-phosphofructokinase 1 [K00850; EC 2.7.1.11]
- PNPT1 (122216069): polyribonucleotide nucleotidyltransferase [K00962; EC 2.7.7.8]
- PARN (122209321): poly(A)-specific ribonuclease [K01148; EC 3.1.13.4]
- PNLDC1 (122220564): poly(A)-specific ribonuclease [K01148; EC 3.1.13.4]
- ENO3 (122206090): enolase 1/2/3 [K01689; EC 4.2.1.11]
- ENO2 (122224183): enolase 1/2/3 [K01689; EC 4.2.1.11]
- ENO1 (122226567): enolase 1/2/3 [K01689; EC 4.2.1.11]
- TENT4B (122207864): non-canonical poly(A) RNA polymerase PAPD5/7 [K03514; EC 2.7.7.19]
- TENT4A (122228409): non-canonical poly(A) RNA polymerase PAPD5/7 [K03514; EC 2.7.7.19]
- EXOSC9 (122217899): exosome complex component RRP45 [K03678]
- EXOSC2 (122205269): exosome complex component RRP4 [K03679]
- HSPA9 (122218248): molecular chaperone DnaK [K04043]
- EXOSC1 (122202024): exosome complex component CSL4 [K07573]
- CNOT4 (122212021): CCR4-NOT transcription complex subunit 4 [K10643; EC 2.3.2.27]
- EXOSC4 (122210983): exosome complex component RRP41 [K11600]
- PAN2 (122224697): PAB-dependent poly(A)-specific ribonuclease subunit 2 [K12571; EC 3.1.13.4]
- PAN3 (122220584): PAB-dependent poly(A)-specific ribonuclease subunit 3 [K12572]
- CNOT3 (122208136): CCR4-NOT transcription complex subunit 3 [K12580]
- CNOT7 (122217429): CCR4-NOT transcription complex subunit 7/8 [K12581]
- CNOT8 (122225709): CCR4-NOT transcription complex subunit 7/8 [K12581]
- DCPS (122201085): m7GpppX diphosphatase [K12584; EC 3.6.1.59]
- DIS3 (122213642): exosome complex exonuclease DIS3/RRP44 [K12585; EC 3.1.13.-]
- EXOSC8 (122198406): exosome complex component RRP43 [K12586]
- EXOSC6 (122208331): exosome complex component MTR3 [K12587]
- EXOSC7 (122214245): exosome complex component RRP42 [K12589]
- EXOSC5 (122207607): exosome complex component RRP46 [K12590]
- EXOSC10 (122227514): exosome complex exonuclease RRP6 [K12591; EC 3.1.13.-]
- C1D (122216138): exosome complex protein LRP1 [K12592]
- 122219866: exosome complex protein LRP1 [K12592]
- MPHOSPH6 (122208552): M-phase phosphoprotein 6, animal type [K12593]
- ZCCHC7 (122204844): protein AIR1/2 [K12597]
- MTREX (122219947): (RefSeq) exosome RNA helicase MTR4 isoform X1 [K12598; EC 5.6.2.6]
- SKIC2 (122219713): antiviral helicase SKI2 [K12599; EC 5.6.2.6]
- SKIC3 (122222931): superkiller protein 3 [K12600]
- SKIC8 (122221491): WD repeat-containing protein 61 [K12602]
- CNOT6 (122216081): CCR4-NOT transcription complex subunit 6 [K12603; EC 3.1.13.4]
- CNOT6L (122218122): CCR4-NOT transcription complex subunit 6 [K12603; EC 3.1.13.4]
- CNOT1 (122208573): CCR4-NOT transcription complex subunit 1 [K12604]
- CNOT2 (122224825): CCR4-NOT transcription complex subunit 2 [K12605]
- CNOT9 (122226641): CCR4-NOT transcription complex subunit 9 [K12606]
- CNOT10 (122198920): CCR4-NOT transcription complex subunit 10 [K12607]
- DCP1B (122224076): mRNA-decapping enzyme 1B [K12611; EC 3.-.-.-]
- DCP2 (122224034): mRNA-decapping enzyme subunit 2 [K12613; EC 3.6.1.62]
- DDX6 (122199238): ATP-dependent RNA helicase DDX6/DHH1 [K12614; EC 5.6.2.7]
- EDC3 (122221795): enhancer of mRNA-decapping protein 3 [K12615]
- EDC4 (122208972): enhancer of mRNA-decapping protein 4 [K12616]
- PATL1 (122199277): DNA topoisomerase 2-associated protein PAT1 [K12617]
- XRN1 (122198811): 5'-3' exoribonuclease 1 [K12618; EC 3.1.13.-]
- XRN2 (122215872): 5'-3' exoribonuclease 2 [K12619; EC 3.1.13.-]
- LSM2 (122220656): U6 snRNA-associated Sm-like protein LSm2 [K12621]
- LSM3 (122204258): U6 snRNA-associated Sm-like protein LSm3 isoform X1 [K12622]
- 122230372: U6 snRNA-associated Sm-like protein LSm3 [K12622]
- LSM4 (122214183): U6 snRNA-associated Sm-like protein LSm4 isoform X1 [K12623]
- 122200073: U6 snRNA-associated Sm-like protein LSm5 [K12624]
- LSM5 (122213519): U6 snRNA-associated Sm-like protein LSm5 [K12624]
- LSM6 (122217815): U6 snRNA-associated Sm-like protein LSm6 [K12625]
- LSM7 (122213721): U6 snRNA-associated Sm-like protein LSm7 [K12626]
- LSM8 (122210347): LSM8 homolog, U6 small nuclear RNA associated [K12627]
- PABPC1 (122210630): (RefSeq) polyadenylate-binding protein 1 isoform X1 [K13126]
- PABPC1L (122215496): (RefSeq) polyadenylate-binding protein 1-like isoform X1 [K13126]
- PABPC4L (122216997): (RefSeq) polyadenylate-binding protein 4-like [K13126]
- PABPC4 (122227283): (RefSeq) polyadenylate-binding protein 4 isoform X1 [K13126]
- DHX36 (122229455): ATP-dependent RNA helicase DHX36 [K14442; EC 5.6.2.6]
- BTG4 (122199910): protein Tob/BTG [K14443]
- TOB1 (122206642): protein Tob/BTG [K14443]
- BTG2 (122211925): protein Tob/BTG [K14443]
- BTG1 (122224910): protein Tob/BTG [K14443]
- TOB2 (122225179): protein Tob/BTG [K14443]
- BTG3 (122230079): protein Tob/BTG [K14443]
- NUDT16 (122229412): U8 snoRNA-decapping enzyme [K16855; EC 3.6.1.62, 3.6.1.64]
- DIS3L (122221896): DIS3-like exonuclease 1 [K18681; EC 3.1.13.-]

The pathway described above: RNA degradation - Panthera leo (lion)
KEGG pathway plez03018
Class: Genetic Information Processing > Folding, sorting and degradation
